Pyrimidine biosynthesis in Halovenus salina JCM 30072

Genome GCF_026410925.1 (Euryarchaeota); 9 of 10 orthologous groups present.

- PyrB, Asparta (COG0540; Hte carbamoyltransferase, catalytic subunit): OSC37_RS16165 (WP_267164212.1, 304 aa)
- AllB, Dihydroorotase (COG0044; EC 3.5.2.3): OSC37_RS10235 (WP_267161377.1, 427 aa)
  (S)-dihydroorotate + H2O = N-carbamoyl-L-aspartate + H(+)
- PyrD, Dihydroorotate dehydrogenase (COG0167; EC 1.3.5.2): OSC37_RS08195 (WP_267164095.1, 349 aa)
  (S)-dihydroorotate + a quinone = orotate + a quinol
- PyrE, Orotate phosphoribosyltransferase (COG0461; EC 2.4.2.10): OSC37_RS05665 (WP_267163625.1, 175 aa)
  orotidine 5'-phosphate + diphosphate = orotate + 5-phospho-alpha-D-ribose 1-diphosphate
- PyrF, Orotidine-5'-phosphate decarboxylase (COG0284; EC 4.1.1.23): OSC37_RS01975 (WP_267162929.1, 271 aa)
  orotidine 5'-phosphate + H(+) = UMP + CO2
- Adk, Adenylate kinase (COG0563; EC 2.7.4.3): OSC37_RS14510 (WP_267162149.1, 216 aa)
  AMP + ATP = 2 ADP
- PyrH, Uridylate kinase (COG0528; EC 2.7.4.22): OSC37_RS06215 (WP_267163731.1, 228 aa)
  UMP + ATP = UDP + ADP
- Ndk, Nucleoside diphosphate kinase (COG0105; EC 2.7.4.6): OSC37_RS01630 (WP_267162862.1, 154 aa)
  (1) a ribonucleoside 5'-diphosphate + ATP = a ribonucleoside 5'-triphosphate + ADP. (2) a 2'-deoxyribonucleoside 5'-diphosphate + ATP = a 2'-deoxyribonucleoside 5'-triphosphate + ADP
- PyrG, CTP synthase (UTP-ammonia lyase) (COG0504; EC 6.3.4.2): OSC37_RS13715 (WP_267161999.1, 542 aa)
  UTP + L-glutamine + ATP + H2O = CTP + L-glutamate + ADP + phosphate + 2 H(+)
Not found in this genome: PyrC (COG0418)
